Novobiocin biosynthesis - Hyphomonas neptunium
KEGG pathway hne00401
Organism: Hyphomonas neptunium (Prokaryotes > Bacteria > Alphaproteobacteria > Hyphomonas)
The steps and any description are KEGG's general ones. This genome's genes are matched to them by orthology.
Class: Metabolism > Biosynthesis of other secondary metabolites

Reactions:
L-Tyrosine <=> 3-(4-Hydroxyphenyl)pyruvate. L-Tyrosine + 2-Oxoglutarate <=> 3-(4-Hydroxyphenyl)pyruvate + L-Glutamate (R00734, EC 2.6.1.1, 2.6.1.9). Catalysed by aspartate aminotransferase: aatA (HNE_2968); aspartate aminotransferase: HNE_0652; histidinol-phosphate aminotransferase: HNE_0095, hisC (HNE_1125), HNE_2357.
Prephenate => 3-(4-Hydroxyphenyl)pyruvate. Prephenate + NAD+ <=> 3-(4-Hydroxyphenyl)pyruvate + CO2 + NADH + H+ (R01728, EC 1.3.1.12). Catalysed by cyclohexadieny/prephenate dehydrogenase: HNE_3400.
